Organism: Pitta sordida. Proteins placed by automatic annotation (unreviewed entries).

Member: hyaluronan synthase (EC 2.4.1.212). Genes: Has2 (PITSOR_R07056, A0A851FQ73)
  N-acetyl-beta-D-glucosaminyl-(1->4)-[hyaluronan](n) + UDP-alpha-D-glucuronate = [hyaluronan](n+1) + UDP + H(+) [RHEA:12528]
  [hyaluronan](n) + UDP-N-acetyl-alpha-D-glucosamine = N-acetyl-beta-D-glucosaminyl-(1->4)-[hyaluronan](n) + UDP + H(+) [RHEA:20465]

Pathway: hyaluronan biosynthesis (glycan biosynthesis) in Pitta sordida.
